Triacylglycerol biosynthesis in Vigna unguiculata

Class: Glycerolipid metabolism. Proteins placed by automatic annotation (unreviewed entries).

Member: diacylglycerol O-acyltransferase (EC 2.3.1.20); long-chain-alcohol O-fatty-acyltransferase (EC 2.3.1.75). Genes: DEO72_LG3g2281 (A0A4D6LGM6), DEO72_LG3g2273 (A0A4D6LGU2), DEO72_LG3g2274 (A0A4D6LHV5), DEO72_LG4g2906 (A0A4D6LTR7), DEO72_LG5g2029 (A0A4D6LYI9), DEO72_LG7g1412 (A0A4D6MFI4), DEO72_LG10g908 (A0A4D6N7F8), DEO72_LG10g906 (A0A4D6NA64), DEO72_LG10g3806 (A0A4D6NHT9), DEO72_LG10g3807 (A0A4D6NHW7)
  an acyl-CoA + a 1,2-diacyl-sn-glycerol = a triacyl-sn-glycerol + CoA [RHEA:10868]
  a long chain fatty alcohol + a fatty acyl-CoA = a long-chain alcohol wax ester + CoA [RHEA:38443]
Other members. Genes: DEO72_LG2g595 (A0A4D6L065), DEO72_LG11g523 (A0A4D6NID4)
